Pathway: Cysteine and methionine metabolism - Pullulanibacillus sp. KACC 23026
KEGG pathway puk00270
Organism: Pullulanibacillus sp. KACC 23026 (Prokaryotes > Bacteria > Bacilli > Pullulanibacillus)
Derived from the reference map by orthology, which does not show that the pathway is active here.
Class: Metabolism > Amino acid metabolism

## Methionine biosynthesis, aspartate => homoserine => methionine (module M00017, complete in this genome)
Step 1: L-Aspartate => 4-Phospho-L-aspartate. ATP + L-Aspartate <=> ADP + 4-Phospho-L-aspartate (R00480, EC 2.7.2.4). Catalysed by aspartate kinase: PU629_06140, dapG (PU629_15600).
Step 2: 4-Phospho-L-aspartate => L-Aspartate 4-semialdehyde. L-Aspartate 4-semialdehyde + Orthophosphate + NADP+ <=> 4-Phospho-L-aspartate + NADPH + H+ (R02291, EC 1.2.1.11). Catalysed by aspartate-semialdehyde dehydrogenase: asd (PU629_15605).
Step 3: L-Aspartate 4-semialdehyde <=> L-Homoserine. L-Homoserine + NAD+ <=> L-Aspartate 4-semialdehyde + NADH + H+ (R01773, EC 1.1.1.3). Catalysed by homoserine dehydrogenase: PU629_05185, PU629_11615. Alternatively: L-Homoserine + NADP+ <=> L-Aspartate 4-semialdehyde + NADPH + H+ (R01775, EC 1.1.1.3). Catalysed by homoserine dehydrogenase: PU629_05185, PU629_11615.
Step 4: L-Homoserine <=> O-Succinyl-L-homoserine. Succinyl-CoA + L-Homoserine <=> CoA + O-Succinyl-L-homoserine (R01777, EC 2.3.1.46). Catalysed by homoserine O-succinyltransferase/O-acetyltransferase: metA (PU629_02010).
Step 5: O-Succinyl-L-homoserine => L-Cystathionine. O-Succinyl-L-homoserine + L-Cysteine <=> L-Cystathionine + Succinate (R03260, EC 2.5.1.48). Catalysed by cystathionine gamma-synthase: PU629_01155.
Step 6: From the product of step 3: L-Homoserine => O-Phospho-L-homoserine. ATP + L-Homoserine <=> ADP + O-Phospho-L-homoserine (R01771, EC 2.7.1.39). Catalysed by homoserine kinase: thrB (PU629_11605).
Step 7: O-Phospho-L-homoserine => L-Cystathionine. Reaction R13363. No gene is listed for this step.
Step 8: L-Cystathionine => L-Homocysteine. L-Cystathionine + H2O <=> L-Homocysteine + Ammonia + Pyruvate (R01286, EC 4.4.1.13). Catalysed by cysteine-S-conjugate beta-lyase: PU629_01160; cysteine-S-conjugate beta-lyase: PU629_21095.
Step 9: L-Homocysteine => L-Methionine. 5-Methyltetrahydrofolate + L-Homocysteine <=> Tetrahydrofolate + L-Methionine (R00946, EC 2.1.1.13). Catalysed by 5-methyltetrahydrofolate--homocysteine methyltransferase: metH (PU629_08530); methionine synthase / methylenetetrahydrofolate reductase (NADH): PU629_08535.

## Cysteine biosynthesis, serine => cysteine (module M00021, complete in this genome)
Step 1: L-Serine <=> O-Acetyl-L-serine. L-Serine + Acetyl-CoA <=> O-Acetyl-L-serine + CoA (R00586, EC 2.3.1.30). Catalysed by serine O-acetyltransferase: cysE (PU629_21875).
Step 2: O-Acetyl-L-serine + Hydrogen sulfide => L-Cysteine. O-Acetyl-L-serine + Hydrogen sulfide <=> L-Cysteine + Acetate (R00897, EC 2.5.1.47). Catalysed by cysteine synthase: cysK (PU629_05675), cysK (PU629_10390).

## Cysteine biosynthesis, methionine => cysteine (module M00609, partly present)
Step 1: L-Methionine => S-Adenosyl-L-methionine. Orthophosphate + Diphosphate + S-Adenosyl-L-methionine <=> ATP + L-Methionine + H2O (R00177, EC 2.5.1.6). Catalysed by S-adenosylmethionine synthetase: metK (PU629_05615).
Step 2: S-Adenosyl-L-methionine <=> S-Adenosyl-L-homocysteine (R10404, EC 2.1.1.-). Catalysed by putative AdoMet-dependent methyltransferase: PU629_17965.
Step 3: S-Adenosyl-L-homocysteine => S-Ribosyl-L-homocysteine. S-Adenosyl-L-homocysteine + H2O <=> S-Ribosyl-L-homocysteine + Adenine (R00194, EC 3.2.2.9). Catalysed by adenosylhomocysteine nucleosidase: mtnN (PU629_06990), PU629_09060, PU629_09375, PU629_16345.
Step 4: S-Ribosyl-L-homocysteine => L-Homocysteine. S-Ribosyl-L-homocysteine <=> (S)-4,5-Dihydroxypentane-2,3-dione + L-Homocysteine (R01291, EC 4.4.1.21). Catalysed by S-ribosylhomocysteine lyase: PU629_06995.
Step 5: L-Homocysteine => L-Cystathionine. Reaction R10305. No gene is listed for this step.
Step 6: L-Cystathionine <=> L-Cysteine. Reaction R01001. No gene is listed for this step.

## Further reactions
S-Adenosyl-L-methionine => S-Adenosylmethioninamine. S-Adenosyl-L-methionine + H+ <=> S-Adenosylmethioninamine + CO2 (R00178, EC 4.1.1.50). Catalysed by S-adenosylmethionine decarboxylase: speD (PU629_01175).
S-Adenosylmethioninamine => 5'-Methylthioadenosine. S-Adenosylmethioninamine + Putrescine <=> 5'-Methylthioadenosine + Spermidine (R01920, EC 2.5.1.16). Catalysed by spermidine synthase: speE (PU629_01570).
5'-Methylthioadenosine => 5-Methylthio-D-ribose. 5'-Methylthioadenosine + H2O <=> Adenine + 5-Methylthio-D-ribose (R01401, EC 3.2.2.9). Catalysed by adenosylhomocysteine nucleosidase: mtnN, PU629_09060, PU629_09375, PU629_16345.
5'-Methylthioadenosine => S-Methyl-5-thio-D-ribose 1-phosphate. 5'-Methylthioadenosine + Orthophosphate <=> Adenine + S-Methyl-5-thio-D-ribose 1-phosphate (R01402, EC 2.4.2.28). Catalysed by purine-nucleoside/S-methyl-5'-thioadenosine phosphorylase / adenosine deaminase: pgeF (PU629_16075).
4-Methylthio-2-oxobutanoic acid <=> L-Methionine. L-Glutamine + 4-Methylthio-2-oxobutanoic acid <=> 2-Oxoglutaramate + L-Methionine (R12507, EC 2.6.1.117). Catalysed by L-glutamine---4-(methylsulfanyl)-2-oxobutanoate aminotransferase: PU629_20095.
S-Adenosyl-L-methionine => S-Adenosyl-L-homocysteine. S-Adenosyl-L-methionine + DNA cytosine <=> S-Adenosyl-L-homocysteine + 5-Methylcytosine in DNA (R04858, EC 2.1.1.37). Catalysed by DNA (cytosine-5)-methyltransferase 1: PU629_06295, PU629_13305.
Methanethiol => L-Methionine. O-Acetyl-L-homoserine + Methanethiol <=> L-Methionine + Acetate (R00651, EC 2.5.1.49). Catalysed by O-acetylhomoserine (thiol)-lyase: PU629_11040.
L-Homoserine => O-Acetyl-L-homoserine. Acetyl-CoA + L-Homoserine <=> CoA + O-Acetyl-L-homoserine (R01776, EC 2.3.1.31). Catalysed by homoserine O-succinyltransferase/O-acetyltransferase: metA.
O-Acetyl-L-homoserine => L-Homocysteine. O-Acetyl-L-homoserine + Hydrogen sulfide <=> L-Homocysteine + Acetate (R01287, EC 2.5.1.49). Catalysed by O-acetylhomoserine (thiol)-lyase: PU629_11040.
O-Acetyl-L-homoserine => L-Homocysteine. O-Acetyl-L-homoserine + Thiosulfate + Thioredoxin + H+ <=> L-Homocysteine + Sulfite + Thioredoxin disulfide + Acetate (R02026). Catalysed by cystathionine gamma-synthase: PU629_01155; O-acetylhomoserine (thiol)-lyase: PU629_11040.
O-Acetyl-L-homoserine => L-Cystathionine. O-Acetyl-L-homoserine + L-Cysteine <=> L-Cystathionine + Acetate (R03217, EC 2.5.1.48). Catalysed by cystathionine gamma-synthase: PU629_01155.
O-Succinyl-L-homoserine => 2-Oxobutanoate. O-Succinyl-L-homoserine + H2O <=> 2-Oxobutanoate + Succinate + Ammonia (R00999, EC 2.5.1.48). Catalysed by cystathionine gamma-synthase: PU629_01155.
2-Oxobutanoate <=> (S)-2-Aminobutanoate. (S)-2-Aminobutanoate + 2-Oxoglutarate <=> 2-Oxobutanoate + L-Glutamate (R10991, EC 2.6.1.42). Catalysed by branched-chain amino acid aminotransferase: PU629_16920.
O-Succinyl-L-homoserine => L-Homocysteine. O-Succinyl-L-homoserine + Hydrogen sulfide <=> L-Homocysteine + Succinate (R01288, EC 2.5.1.48). Catalysed by cystathionine gamma-synthase: PU629_01155.
L-Cysteine <=> Pyruvate. L-Cysteine + H2O <=> Hydrogen sulfide + Pyruvate + Ammonia (R00782, EC 4.4.1.13). Catalysed by cysteine-S-conjugate beta-lyase: PU629_01160; cysteine-S-conjugate beta-lyase: PU629_21095.
3-Sulfino-L-alanine <=> L-Alanine + Sulfur dioxide (R00863, EC 4.1.1.12). Catalysed by aspartate 4-decarboxylase: aspD (PU629_10895).
Mercaptopyruvate => 3-Mercaptolactate. 3-Mercaptolactate + NAD+ <=> Mercaptopyruvate + NADH + H+ (R03104, EC 1.1.1.27). Catalysed by L-lactate dehydrogenase: PU629_10640.
Mercaptopyruvate => Pyruvate. Mercaptopyruvate + Thioredoxin <=> Hydrogen sulfide + Pyruvate + Thioredoxin disulfide (R03105, EC 2.8.1.2). Catalysed by thiosulfate/3-mercaptopyruvate sulfurtransferase: PU629_17810.
L-Cystine => Thiocysteine. L-Cystine + H2O <=> Pyruvate + Ammonia + Thiocysteine (R02408, EC 4.4.1.13). Catalysed by cysteine-S-conjugate beta-lyase: PU629_01160; cysteine-S-conjugate beta-lyase: PU629_21095.
L-Serine => Dehydroalanine. L-Serine <=> Dehydroalanine + H2O (R00590, EC 4.3.1.17). Catalysed by L-serine dehydratase: sdaAA (PU629_15880), sdaAB (PU629_15885).
O-Phospho-L-serine <=> 3-Phosphonooxypyruvate. O-Phospho-L-serine + 2-Oxoglutarate <=> 3-Phosphonooxypyruvate + L-Glutamate (R04173, EC 2.6.1.52). Catalysed by phosphoserine aminotransferase: serC (PU629_00910).
3-Phosphonooxypyruvate <=> 3-Phospho-D-glycerate. 3-Phospho-D-glycerate + NAD+ <=> 3-Phosphonooxypyruvate + NADH + H+ (R01513, EC 1.1.1.95). Catalysed by D-3-phosphoglycerate dehydrogenase / 2-oxoglutarate reductase: serA (PU629_11620), PU629_18665.
O-Phospho-L-serine => L-Cysteine. O-Phospho-L-serine + Hydrogen sulfide <=> L-Cysteine + Orthophosphate (R07274, EC 2.5.1.47). Catalysed by cysteine synthase: cysK.
L-Methionine S-oxide => L-Methionine. L-Methionine + Thioredoxin disulfide + H2O <=> L-Methionine S-oxide + Thioredoxin (R02025, EC 1.8.4.14). Catalysed by L-methionine (R)-S-oxide reductase: PU629_05770.

## Modules complete in this genome
Cysteine biosynthesis, serine => cysteine (M00021)
Methionine biosynthesis, aspartate => homoserine => methionine (M00017)
